LPS core biosynthesis in Desulfosoma caldarium

Class: Bacterial outer membrane biogenesis. Proteins placed by automatic annotation (unreviewed entries).

Member: lipid IVA 3-deoxy-D-manno-octulosonic acid transferase (EC 2.4.99.12). Genes: EDC27_3064 (A0A3N1UIC7), EDC27_1924 (A0A3N1ULY4)
  lipid IVA (E. coli) + CMP-3-deoxy-beta-D-manno-octulosonate = alpha-Kdo-(2->6)-lipid IVA (E. coli) + CMP + H(+) [RHEA:28066]
